VEGF signaling pathway - Budorcas taxicolor (takin)
KEGG pathway btax04370
Organism: Budorcas taxicolor (takin) (Eukaryotes > Animals > Mammals > Artiodactyla)
Derived from the reference map by orthology, which does not show that the pathway is active here.
Class: Environmental Information Processing > Signal transduction

There is now much evidence that VEGFR-2 is the major mediator of VEGF-driven responses in endothelial cells and it is considered to be a crucial signal transducer in both physiologic and pathologic angiogenesis. The binding of VEGF to VEGFR-2 leads to a cascade of different signaling pathways, resulting in the up-regulation of genes involved in mediating the proliferation and migration of endothelial cells and promoting their survival and vascular permeability. For example, the binding of VEGF to VEGFR-2 leads to dimerization of the receptor, followed by intracellular activation of the PLCgamma;PKC-Raf kinase-MEK-mitogen-activated protein kinase (MAPK) pathway and subsequent initiation of DNA synthesis and cell growth, whereas activation of the phosphatidylinositol 3' -kinase (PI3K)-Akt pathway leads to increased endothelial-cell survival. Activation of PI3K, FAK, and p38 MAPK is implicated in cell migration signaling.

[Interactions and regulation (reference wiring, genes placed by orthology)]
  VEGFA activates KDR.
  KDR activates SH2D2A, PLCG1/PLCG2, SHC2, PTK2, PXN, CDC42, PIK3CB group (PIK3CB, PIK3CD, PIK3CA, PIK3R2, PIK3R3, PIK3R1) and SRC.
  PLCG1/PLCG2 activates PPP3CC group (PPP3CC, PPP3CB, PPP3CA, PPP3R2, PPP3R1), PLA2G4D group (PLA2G4D, PLA2G4E, PLA2G4F, PLA2G4B, PLA2G4A) and NOS3 via Calcium cation.
  PLCG1/PLCG2 activates PRKCA/PRKCB/PRKCG via Diacylglycerol.
  PLCG1/PLCG2 binds SH2D2A.
  PRKCA/PRKCB/PRKCG activates RAF1.
  PRKCA/PRKCB/PRKCG activates SPHK2/SPHK1 by phosphorylation.
  SPHK2/SPHK1 acts indirectly on HRAS/KRAS/NRAS.
  HRAS/KRAS/NRAS activates RAF1.
  RAF1 activates MAP2K1/MAP2K2 by phosphorylation.
  MAP2K1/MAP2K2 activates MAPK3/MAPK1 by phosphorylation.
  MAPK3/MAPK1 activates PLA2G4D group.
  PPP3CC group activates NFATC2 by dephosphorylation.
  NFATC2 induces expression of PTGS2.
  SRC activates PIK3CB group.
  PIK3CB group activates RAC1/RAC2/RAC3 and AKT2/AKT1/AKT3 via Phosphatidylinositol-3,4,5-trisphosphate.
  AKT2/AKT1/AKT3 activates NOS3 by phosphorylation.
  AKT2/AKT1/AKT3 inhibits CASP9 and BAD by phosphorylation.
  CDC42 activates MAPK11 group (MAPK11, MAPK12, MAPK14, MAPK13).
  MAPK11 group activates MAPKAPK2/MAPKAPK3 by phosphorylation.
  MAPKAPK2/MAPKAPK3 activates HSPB1 by phosphorylation.

[Genes]
  VEGFA (128055613): vascular endothelial growth factor A [K05448]
  KDR (128049477): vascular endothelial growth factor receptor 2 isoform X1 [K05098; EC 2.7.10.1]
  SH2D2A (128045447): SH2 domain-containing protein 2A [K08273]
  PLCG1 (128058189): 1-phosphatidylinositol 4,5-bisphosphate phosphodiesterase gamma-1 isoform X1 [K01116; EC 3.1.4.11]
  PLCG2 (128063111): 1-phosphatidylinositol 4,5-bisphosphate phosphodiesterase gamma-2 [K05859; EC 3.1.4.11]
  PRKCA (128065393): protein kinase C alpha type isoform X1 [K02677; EC 2.7.11.13]
  PRKCB (128066420): protein kinase C beta type [K19662; EC 2.7.11.13]
  PRKCG (128063096): protein kinase C gamma type [K19663; EC 2.7.11.13]
  SPHK2 (128062979): sphingosine kinase 2 [K04718; EC 2.7.1.91]
  SPHK1 (128064567): sphingosine kinase 1 [K04718; EC 2.7.1.91]
  HRAS (128068689): GTPase HRas isoform X1 [K02833]
  KRAS (128047937): GTPase KRas [K07827]
  NRAS (128044537): GTPase NRas [K07828]
  RAF1 (128043403): RAF proto-oncogene serine/threonine-protein kinase isoform X1 [K04366; EC 2.7.11.1]
  MAP2K1 (128054045): dual specificity mitogen-activated protein kinase kinase 1 [K04368; EC 2.7.12.2]
  MAP2K2 (128050664): dual specificity mitogen-activated protein kinase kinase 2 [K04369; EC 2.7.12.2]
  MAPK3 (128043958): mitogen-activated protein kinase 3 [K04371; EC 2.7.11.24]
  MAPK1 (128062160): mitogen-activated protein kinase 1 [K04371; EC 2.7.11.24]
  PLA2G4D (128053914): cytosolic phospholipase A2 delta [K16342; EC 3.1.1.4]
  PLA2G4E (128053916): cytosolic phospholipase A2 epsilon [K16342; EC 3.1.1.4]
  PLA2G4F (128053917): cytosolic phospholipase A2 zeta [K16342; EC 3.1.1.4]
  PLA2G4B (128054024): cytosolic phospholipase A2 beta [K16342; EC 3.1.1.4]
  PLA2G4A (128061302): cytosolic phospholipase A2 [K16342; EC 3.1.1.4]
  PPP3CC (128052144): serine/threonine-protein phosphatase 2B catalytic subunit gamma isoform isoform X1 [K04348; EC 3.1.3.16]
  PPP3CB (128047312): serine/threonine-protein phosphatase 2B catalytic subunit beta isoform [K04348; EC 3.1.3.16]
  PPP3CA (128049447): protein phosphatase 3 catalytic subunit alpha isoform X1 [K04348; EC 3.1.3.16]
  PPP3R2 (128052606): calcineurin subunit B type 2 [K06268]
  PPP3R1 (128055318): calcineurin subunit B type 1 [K06268]
  NFATC2 (128058335): nuclear factor of activated T-cells, cytoplasmic 2 isoform X1 [K17332]
  PTGS2 (128061601): prostaglandin G/H synthase 2 [K11987; EC 1.14.99.1]
  PTK2 (128059235): focal adhesion kinase 1 isoform X1 [K05725; EC 2.7.10.2]
  SHC2 (128051196): SHC-transforming protein 2 [K17447]
  PXN (128062630): paxillin isoform X1 [K05760]
  CDC42 (128066401): cell division control protein 42 homolog isoform X1 [K04393]
  MAPK11 (128047426): mitogen-activated protein kinase 11 [K04441; EC 2.7.11.24]
  MAPK12 (128048391): mitogen-activated protein kinase 12 [K04441; EC 2.7.11.24]
  MAPK14 (128055294): mitogen-activated protein kinase 14 [K04441; EC 2.7.11.24]
  MAPK13 (128055801): mitogen-activated protein kinase 13 [K04441; EC 2.7.11.24]
  MAPKAPK2 (128061864): MAP kinase-activated protein kinase 2 isoform X1 [K04443; EC 2.7.11.1]
  MAPKAPK3 (128049452): MAP kinase-activated protein kinase 3 [K04444; EC 2.7.11.1]
  HSPB1 (128064766): heat shock protein beta-1 [K04455]
  SRC (128058174): proto-oncogene tyrosine-protein kinase Src [K05704; EC 2.7.10.2]
  PIK3CB (128045803): phosphatidylinositol 4,5-bisphosphate 3-kinase catalytic subunit beta isoform [K00922; EC 2.7.1.153]
  PIK3CD (128061813): phosphatidylinositol 4,5-bisphosphate 3-kinase catalytic subunit delta isoform isoform X1 [K00922; EC 2.7.1.153]
  PIK3CA (128068699): phosphatidylinositol 4,5-bisphosphate 3-kinase catalytic subunit alpha isoform [K00922; EC 2.7.1.153]
  PIK3R2 (128050540): phosphatidylinositol 3-kinase regulatory subunit beta [K02649]
  PIK3R3 (128044474): phosphatidylinositol 3-kinase regulatory subunit gamma [K02649]
  PIK3R1 (128066235): phosphatidylinositol 3-kinase regulatory subunit alpha [K02649]
  RAC1 (128043471): ras-related C3 botulinum toxin substrate 1 [K04392]
  RAC2 (128047644): ras-related C3 botulinum toxin substrate 2 [K07860]
  RAC3 (128065663): ras-related C3 botulinum toxin substrate 3 [K07861]
  AKT2 (128063870): RAC-beta serine/threonine-protein kinase [K04456; EC 2.7.11.1]
  AKT1 (128067048): RAC-alpha serine/threonine-protein kinase [K04456; EC 2.7.11.1]
  AKT3 (128061491): RAC-gamma serine/threonine-protein kinase [K04456; EC 2.7.11.1]
  NOS3 (128046225): nitric oxide synthase, endothelial isoform X1 [K13242; EC 1.14.13.39]
  CASP9 (128061241): caspase-9 [K04399; EC 3.4.22.62]
  BAD (128068977): bcl2-associated agonist of cell death [K02158]

[Compounds on the reference map, across all species]
Calcium cation; Diacylglycerol; Nitric oxide; D-myo-Inositol 1,4,5-trisphosphate; Prostaglandin I2; Phosphatidylinositol-3,4,5-trisphosphate

[Related pathways]
  Arachidonic acid metabolism; MAPK signaling pathway; Calcium signaling pathway; PI3K-Akt signaling pathway; Focal adhesion
